Membrane Lipid Metabolism in Erwinia persicina NBRC 102418
Subsystem of EMBL GEMs Erwinia persicina NBRC 102418, a genome-scale metabolic model of Erwinia persicina NBRC 102418. It holds 58 reactions and 36 genes.
The model file names no subsystems; reactions are grouped by the subsystem or pathway that their identifiers have in BiGG, VMH, KEGG or MetaCyc, so a group may be only a fragment of its pathway.

1. Acyl-CoA dehydrogenase (butanoyl-CoA), EC 1.3.99.3
   Butanoyl-CoA + Flavin adenine dinucleotide oxidized <-> Crotonoyl-CoA + Flavin adenine dinucleotide reduced  (cytosol)
   Genes: WP_062747957.1

2. 3-hydroxyacyl-CoA dehydratase (3-hydroxybutanoyl-CoA), EC 4.2.1.55
   (S)-3-Hydroxybutanoyl-CoA <-> Crotonoyl-CoA + H2O  (cytosol)
   Genes: WP_062743022.1 or K6L24_RS17470 or WP_062748675.1

3. Acyl-CoA dehydrogenase (hexanoyl-CoA), EC 1.3.99.3
   Flavin adenine dinucleotide oxidized + Hexanoyl-CoA (n-C6:0CoA) <-> Flavin adenine dinucleotide reduced + Trans-Hex-2-enoyl-CoA  (cytosol)
   Genes: WP_062747957.1

4. 3-hydroxyacyl-CoA dehydratase (3-hydroxyhexanoyl-CoA), EC 4.2.1.74
   (S)-3-Hydroxyhexanoyl-CoA <-> H2O + Trans-Hex-2-enoyl-CoA  (cytosol)
   Genes: WP_062743022.1 or K6L24_RS17470 or WP_062748675.1

5. Acyl-CoA dehydrogenase (octanoyl-CoA), EC 1.3.99.3
   Flavin adenine dinucleotide oxidized + Octanoyl-CoA (n-C8:0CoA) <-> Flavin adenine dinucleotide reduced + Trans-Oct-2-enoyl-CoA  (cytosol)
   Genes: WP_062747957.1

6. 3-hydroxyacyl-CoA dehydratase (3-hydroxyoctanoyl-CoA), EC 4.2.1.74
   (S)-3-Hydroxyoctanoyl-CoA <-> H2O + Trans-Oct-2-enoyl-CoA  (cytosol)
   Genes: WP_062743022.1 or K6L24_RS17470 or WP_062748675.1

7. Acyl-CoA dehydrogenase (dodecanoyl-CoA), EC 1.3.99.3
   Dodecanoyl-CoA (n-C12:0CoA) + Flavin adenine dinucleotide oxidized -> Trans-Dodec-2-enoyl-CoA + Flavin adenine dinucleotide reduced  (cytosol)
   Genes: WP_062747957.1

8. 3-hydroxyacyl-CoA dehydratase (3-hydroxydodecanoyl-CoA), EC 4.2.1.74
   (S)-3-Hydroxydodecanoyl-CoA <-> Trans-Dodec-2-enoyl-CoA + H2O  (cytosol)
   Genes: WP_062743022.1 or K6L24_RS17470 or WP_062748675.1

9. Acyl-CoA dehydrogenase (tetradecanoyl-CoA), EC 1.3.99.3
   Flavin adenine dinucleotide oxidized + Tetradecanoyl-CoA (n-C14:0CoA) <-> Flavin adenine dinucleotide reduced + Trans-Tetradec-2-enoyl-CoA  (cytosol)
   Genes: WP_062747957.1

10. 3-cis-2-trans-enoyl-CoA isomerase, EC 5.3.3.8
   Tetradecenoyl-CoA (n-C14:1CoA) <-> Trans-Tetradec-2-enoyl-CoA  (cytosol)
   Genes: WP_062746333.1 or K6L24_RS17470 or WP_062748675.1

11. 3-hydroxyacyl-CoA dehydratase (3-hydroxytetradecanoyl-CoA), EC 4.2.1.74
   (S)-3-Hydroxytetradecanoyl-CoA <-> H2O + Trans-Tetradec-2-enoyl-CoA  (cytosol)
   Genes: WP_062743022.1 or K6L24_RS17470 or WP_062748675.1

12. Acyl-CoA dehydrogenase (octadecanoyl-CoA)
   Flavin adenine dinucleotide oxidized + Stearoyl-CoA (n-C18:0CoA) <-> Flavin adenine dinucleotide reduced + Trans-Octadec-2-enoyl-CoA  (cytosol)
   Genes: WP_062747957.1

13. 3-cis-2-trans-enoyl-CoA isomerase, EC 5.3.3.8
   Octadecenoyl-CoA (n-C18:1CoA) <-> Trans-Octadec-2-enoyl-CoA  (cytosol)
   Genes: WP_062746333.1 or K6L24_RS17470 or WP_062748675.1

14. 3-hydroxyacyl-CoA dehydratase (3-hydroxyoctadecanoyl-CoA), EC 4.2.1.134
   (S)-3-Hydroxyoctadecanoyl-CoA <-> H2O + Trans-Octadec-2-enoyl-CoA  (cytosol)
   Genes: WP_062743022.1 or K6L24_RS17470 or WP_062748675.1

15. 3-cis-2-trans-enoyl-CoA isomerase, EC 5.3.3.8
   Hexadecenoyl-CoA (n-C16:1CoA) <-> Trans-Hexadec-2-enoyl-CoA  (cytosol)
   Genes: WP_062746333.1 or K6L24_RS17470 or WP_062748675.1

16. Acyl-CoA dehydrogenase (hexadecanoyl-CoA), EC 1.3.99.3
   Flavin adenine dinucleotide oxidized + Palmitoyl-CoA (n-C16:0CoA) <-> Flavin adenine dinucleotide reduced + Trans-Hexadec-2-enoyl-CoA  (cytosol)
   Genes: WP_062747957.1

17. 3-hydroxyacyl-CoA dehydratase (3-hydroxyhexadecanoyl-CoA), EC 4.2.1.74
   (S)-3-Hydroxyhexadecanoyl-CoA <-> H2O + Trans-Hexadec-2-enoyl-CoA  (cytosol)
   Genes: WP_062743022.1 or K6L24_RS17470 or WP_062748675.1

18. Phosphatidic acid synthase (Ecoli)
   Glycerol 3-phosphate + 0.14 Cis-hexadec-9-enoyl-[acyl-carrier protein] (n-C16:1) + 0.04 Myristoyl-ACP (n-C14:0ACP) + Cis-octadec-11-enoyl-[acyl-carrier protein] (n-C18:1) + 0.72 Palmitoyl-ACP (n-C16:0ACP) + 0.1 Cis-tetradec-7-enoyl-[acyl-carrier protein] (n-C14:1) -> 2 Acyl carrier protein + 0.02 Phosphatidate (E.coli)  (cytosol)
   Genes: K6L24_RS03120 and plsB

19. Acetyl-CoA ACP transacylase, EC 2.3.1.86
   Acyl carrier protein + Acetyl-CoA <-> Acetyl-ACP + Coenzyme A  (cytosol)
   Genes: K6L24_RS13370 or K6L24_RS04490 or K6L24_RS15730 or fabF or (acpP and K6L24_RS13370)

20. Beta-ketoacyl-ACP synthase, EC 2.3.1.86
   Acetyl-ACP + H+ + Malonyl-[acyl-carrier protein] -> Acyl carrier protein + Acetoacetyl-ACP + CO2  (cytosol)
   Genes: WP_062742576.1 or WP_062743004.1 or fabF or K6L24_RS04490 or K6L24_RS15730 or fabF

21. Malonyl-CoA-ACP transacylase, EC 2.3.1.86
   Acyl carrier protein + Malonyl-CoA <-> Coenzyme A + Malonyl-[acyl-carrier protein]  (cytosol)
   Genes: WP_062743730.1 or WP_062745924.1 or (acpP and WP_062743730.1)

22. Beta-ketoacyl-ACP synthase (2), EC 2.3.1.180
   Acetyl-CoA + H+ + Malonyl-[acyl-carrier protein] -> Acetoacetyl-ACP + CO2 + Coenzyme A  (cytosol)
   Genes: K6L24_RS13370 or K6L24_RS04490 or fabF

23. 3-hydroxy-myristoyl-ACP synthesis
   Dodecanoyl-ACP (n-C12:0ACP) + 2 H+ + Malonyl-[acyl-carrier protein] + Nicotinamide adenine dinucleotide phosphate - reduced -> (R)-3-Hydroxytetradecanoyl-[acyl-carrier protein] + Acyl carrier protein + CO2 + Nicotinamide adenine dinucleotide phosphate  (cytosol)
   Genes: (WP_062743004.1 and fabG) or (fabF and fabG)

24. Malonyl-ACP decarboxylase, EC 4.1.1.87
   H+ + Malonyl-[acyl-carrier protein] -> Acetyl-ACP + CO2  (cytosol)
   Genes: WP_062743004.1 or K6L24_RS04490 or K6L24_RS15730 or fabF or (K6L24_RS03285 and mdcE)

25. CDP-Diacylglycerol synthetase (Ecoli)
   CTP + H+ + 0.02 Phosphatidate (E.coli) <-> Diphosphate + 0.02 CDPdiacylglycerol (E coli)  (cytosol)
   Genes: WP_062747104.1

26. CDP-Diacylglycerol pyrophostatase (Ecoli)
   H2O + 0.02 CDPdiacylglycerol (E coli) -> CMP + 2 H+ + 0.02 Phosphatidate (E.coli)  (cytosol)
   Genes: K6L24_RS20845

27. Phosphatidylglycerol synthase (Ecoli)
   Glycerol 3-phosphate + 0.02 CDPdiacylglycerol (E coli) <-> CMP + H+ + 0.02 Phosphatidylglycerophosphate (Ecoli)  (cytosol)
   Genes: pgsA

28. Phosphatidylglycerol phosphate phosphatase (Ecoli), EC 3.1.3.27
   H2O + 0.02 Phosphatidylglycerophosphate (Ecoli) -> Phosphate + 0.02 Phosphatidylglycerol (Ecoli)  (cytosol)
   Genes: pgpB or WP_072277478.1

29. Phosphatidylserine syntase (Ecoli)
   L-Serine + 0.02 CDPdiacylglycerol (E coli) <-> CMP + H+ + 0.02 Phosphatidylserine (Ecoli)  (cytosol)
   Genes: WP_062744548.1

30. Phosphatidylserine decarboxylase (Ecoli), EC 4.1.1.65
   H+ + 0.02 Phosphatidylserine (Ecoli) -> CO2 + 0.02 Phosphatidylethanolamine (ecoli)  (cytosol)
   Genes: WP_062745704.1

31. Acetyl-CoA C-acetyltransferase, EC 2.3.1.9
   2 Acetyl-CoA <-> Acetoacetyl-CoA + Coenzyme A  (cytosol)
   Genes: pcaF or WP_062743023.1 or K6L24_RS21110 or WP_062747202.1 or WP_062748673.1

32. 3-hydroxyacyl-CoA dehydrogenase (acetoacetyl-CoA), EC 1.1.1.35
   Acetoacetyl-CoA + H+ + Nicotinamide adenine dinucleotide - reduced <-> (S)-3-Hydroxybutanoyl-CoA + Nicotinamide adenine dinucleotide  (cytosol)
   Genes: WP_062743022.1 or WP_062748675.1

33. 3-hydroxyacyl-CoA dehydrogenase (acetoacetyl-CoA), EC 1.1.1.35
   (S)-3-Hydroxybutanoyl-CoA + Nicotinamide adenine dinucleotide -> Acetoacetyl-CoA + H+ + Nicotinamide adenine dinucleotide - reduced  (cytosol)
   Genes: WP_062743022.1 or WP_062746333.1 or K6L24_RS01255 or WP_062748675.1

34. 3-ketoacyl-CoA thiolase, EC 2.3.1.9
   Acetoacetyl-CoA + Coenzyme A -> 2 Acetyl-CoA  (cytosol)
   Genes: WP_062743023.1 or WP_062748673.1

35. Acetyl-CoA C-acyltransferase (butanoyl-CoA) (r), EC 2.3.1.9
   Acetyl-CoA + Butanoyl-CoA <-> 3-Oxohexanoyl-CoA + Coenzyme A  (cytosol)
   Genes: WP_062743023.1 or WP_062747202.1 or WP_062748673.1

36. 3-hydroxyacyl-CoA dehydrogenase (3-oxohexanoyl-CoA), EC 1.1.1.35
   3-Oxohexanoyl-CoA + H+ + Nicotinamide adenine dinucleotide - reduced <-> (S)-3-Hydroxyhexanoyl-CoA + Nicotinamide adenine dinucleotide  (cytosol)
   Genes: WP_062743022.1 or WP_062748675.1

37. 3-hydroxyacyl-CoA dehydrogenase (3-oxohexanoyl-CoA), EC 1.1.1.35
   (S)-3-Hydroxyhexanoyl-CoA + Nicotinamide adenine dinucleotide -> 3-Oxohexanoyl-CoA + H+ + Nicotinamide adenine dinucleotide - reduced  (cytosol)
   Genes: WP_062743022.1 or WP_062746333.1 or K6L24_RS01255 or WP_062748675.1

38. Acetyl-CoA C-acyltransferase (hexanoyl-CoA) (r), EC 2.3.1.9
   Acetyl-CoA + Hexanoyl-CoA (n-C6:0CoA) <-> 3-Oxooctanoyl-CoA + Coenzyme A  (cytosol)
   Genes: WP_062743023.1 or WP_062747202.1 or WP_062748673.1

39. 3-hydroxyacyl-CoA dehydrogenase (3-oxooctanoyl-CoA), EC 1.1.1.35
   3-Oxooctanoyl-CoA + H+ + Nicotinamide adenine dinucleotide - reduced <-> (S)-3-Hydroxyoctanoyl-CoA + Nicotinamide adenine dinucleotide  (cytosol)
   Genes: WP_062743022.1 or WP_062748675.1

40. 3-hydroxyacyl-CoA dehydrogenase (3-oxooctanoyl-CoA), EC 1.1.1.35
   (S)-3-Hydroxyoctanoyl-CoA + Nicotinamide adenine dinucleotide -> 3-Oxooctanoyl-CoA + H+ + Nicotinamide adenine dinucleotide - reduced  (cytosol)
   Genes: WP_062743022.1 or WP_062746333.1 or K6L24_RS01255 or WP_062748675.1

41. Acetyl-CoA C-acyltransferase (octanoyl-CoA) (r), EC 2.3.1.9
   Acetyl-CoA + Octanoyl-CoA (n-C8:0CoA) <-> 3-Oxodecanoyl-CoA + Coenzyme A  (cytosol)
   Genes: WP_062743023.1 or WP_062747202.1 or WP_062748673.1

42. 3-hydroxyacyl-CoA dehydrogenase (3-oxodecanoyl-CoA), EC 1.1.1.35
   3-Oxodecanoyl-CoA + H+ + Nicotinamide adenine dinucleotide - reduced <-> (S)-3-Hydroxydecanoyl-CoA + Nicotinamide adenine dinucleotide  (cytosol)
   Genes: WP_062743022.1 or WP_062748675.1

43. 3-hydroxyacyl-CoA dehydratase (3-hydroxydecanoyl-CoA), EC 4.2.1.74
   (S)-3-Hydroxydecanoyl-CoA <-> Trans-Dec-2-enoyl-CoA + H2O  (cytosol)
   Genes: WP_062743022.1 or K6L24_RS17470 or WP_062748675.1

44. Acyl-CoA dehydrogenase (decanoyl-CoA), EC 1.3.99.3
   Decanoyl-CoA (n-C10:0CoA) + Flavin adenine dinucleotide oxidized <-> Trans-Dec-2-enoyl-CoA + Flavin adenine dinucleotide reduced  (cytosol)
   Genes: WP_062747957.1

45. 3-hydroxyacyl-CoA dehydrogenase (3-oxodecanoyl-CoA), EC 1.1.1.35
   (S)-3-Hydroxydecanoyl-CoA + Nicotinamide adenine dinucleotide -> 3-Oxodecanoyl-CoA + H+ + Nicotinamide adenine dinucleotide - reduced  (cytosol)
   Genes: WP_062743022.1 or WP_062746333.1 or K6L24_RS01255 or WP_062748675.1

46. Acetyl-CoA C-acyltransferase (dodecanoyl-CoA) (r), EC 2.3.1.9
   Acetyl-CoA + Dodecanoyl-CoA (n-C12:0CoA) <-> 3-Oxotetradecanoyl-CoA + Coenzyme A  (cytosol)
   Genes: WP_062743023.1 or WP_062747202.1 or WP_062748673.1

47. 3-hydroxyacyl-CoA dehydrogenase (3-oxotetradecanoyl-CoA), EC 1.1.1.35
   3-Oxotetradecanoyl-CoA + H+ + Nicotinamide adenine dinucleotide - reduced <-> (S)-3-Hydroxytetradecanoyl-CoA + Nicotinamide adenine dinucleotide  (cytosol)
   Genes: WP_062743022.1 or WP_062748675.1

48. 3-hydroxyacyl-CoA dehydrogenase (3-oxotetradecanoyl-CoA), EC 1.1.1.35
   (S)-3-Hydroxytetradecanoyl-CoA + Nicotinamide adenine dinucleotide -> 3-Oxotetradecanoyl-CoA + H+ + Nicotinamide adenine dinucleotide - reduced  (cytosol)
   Genes: WP_062743022.1 or WP_062746333.1 or K6L24_RS01255 or WP_062748675.1

49. Acetyl-CoA C-acyltransferase (tetradecanoyl-CoA) (r), EC 2.3.1.9
   Acetyl-CoA + Tetradecanoyl-CoA (n-C14:0CoA) <-> 3-Oxohexadecanoyl-CoA + Coenzyme A  (cytosol)
   Genes: WP_062743023.1 or WP_062747202.1 or WP_062748673.1

50. 3-hydroxyacyl-CoA dehydrogenase (3-oxohexadecanoyl-CoA), EC 1.1.1.35
   3-Oxohexadecanoyl-CoA + H+ + Nicotinamide adenine dinucleotide - reduced <-> (S)-3-Hydroxyhexadecanoyl-CoA + Nicotinamide adenine dinucleotide  (cytosol)
   Genes: WP_062743022.1 or WP_062748675.1

51. 3-hydroxyacyl-CoA dehydrogenase (3-oxohexadecanoyl-CoA), EC 1.1.1.35
   (S)-3-Hydroxyhexadecanoyl-CoA + Nicotinamide adenine dinucleotide -> 3-Oxohexadecanoyl-CoA + H+ + Nicotinamide adenine dinucleotide - reduced  (cytosol)
   Genes: WP_062743022.1 or WP_062746333.1 or K6L24_RS01255 or WP_062748675.1

52. Acetyl-CoA acyltransferase (hexadecanoyl-CoA), (r)
   3-Oxooctadecanoyl-CoA + Coenzyme A <-> Acetyl-CoA + Palmitoyl-CoA (n-C16:0CoA)  (cytosol)
   Genes: WP_062743023.1 or WP_062748673.1

53. Acetyl-CoA carboxylase, EC 6.4.1.2
   Acetyl-CoA + ATP + Bicarbonate -> ADP + H+ + Malonyl-CoA + Phosphate  (cytosol)
   Genes: WP_062742978.1 and accB and accC and accA

54. Acetyl-CoA C-acyltransferase (decanoyl-CoA) (r), EC 2.3.1.9
   3-Oxododecanoyl-CoA + Coenzyme A -> Acetyl-CoA + Decanoyl-CoA (n-C10:0CoA)  (cytosol)
   Genes: WP_062743023.1 or WP_062747202.1 or WP_062748673.1

55. 3-hydroxyacyl-CoA dehydrogenase (3-oxododecanoyl-CoA), EC 1.1.1.35
   3-Oxododecanoyl-CoA + H+ + Nicotinamide adenine dinucleotide - reduced <-> (S)-3-Hydroxydodecanoyl-CoA + Nicotinamide adenine dinucleotide  (cytosol)
   Genes: WP_062743022.1 or WP_062748675.1

56. 3-hydroxyacyl-CoA dehydrogenase (3-oxododecanoyl-CoA), EC 1.1.1.35
   (S)-3-Hydroxydodecanoyl-CoA + Nicotinamide adenine dinucleotide -> 3-Oxododecanoyl-CoA + H+ + Nicotinamide adenine dinucleotide - reduced  (cytosol)
   Genes: WP_062743022.1 or WP_062746333.1 or K6L24_RS01255 or WP_062748675.1

57. 3-hydroxyacyl-CoA dehydrogenase (3-oxooctadecanoyl-CoA), peroxisomal, EC 1.1.1.35
   3-Oxooctadecanoyl-CoA + H+ + Nicotinamide adenine dinucleotide - reduced <-> (S)-3-Hydroxyoctadecanoyl-CoA + Nicotinamide adenine dinucleotide  (cytosol)
   Genes: WP_062743022.1 or WP_062748675.1

58. 3-hydroxyacyl-CoA dehydrogenase (3-oxooctadecanoyl-CoA), EC 1.1.1.35
   (S)-3-Hydroxyoctadecanoyl-CoA + Nicotinamide adenine dinucleotide -> 3-Oxooctadecanoyl-CoA + H+ + Nicotinamide adenine dinucleotide - reduced  (cytosol)
   Genes: WP_062743022.1 or WP_062746333.1 or WP_062748675.1

Genes: pcaF, WP_062743023.1, K6L24_RS21110, WP_062747202.1, WP_062748673.1, WP_062742978.1, accB, accC, accA, WP_062747957.1, K6L24_RS13370, K6L24_RS04490, K6L24_RS15730, fabF, acpP, K6L24_RS20845, WP_062746333.1, K6L24_RS17470, WP_062748675.1, WP_062747104.1, WP_062743022.1, K6L24_RS01255, WP_062742576.1, WP_062743004.1, fabG, K6L24_RS03285, mdcE, WP_062743730.1, WP_062745924.1, K6L24_RS03120, plsB, pgpB, WP_072277478.1, pgsA, WP_062745704.1, WP_062744548.1